Organism: Pseudomonas deceptionensis. Proteins placed by automatic annotation (unreviewed entries).

Sub-pathway: AMP from IMP
Step 1 of 2: adenylosuccinate synthase (EC 6.3.4.4). Genes: purA (SAMN04489800_0383, A0A0J6GC57)
  IMP + L-aspartate + GTP = N(6)-(1,2-dicarboxyethyl)-AMP + GDP + phosphate + 2 H(+) [RHEA:15753]
Step 2 of 2: adenylosuccinate lyase (EC 4.3.2.2). Genes: SAMN04489800_2385 (A0A0J6GFR5)
  N(6)-(1,2-dicarboxyethyl)-AMP = fumarate + AMP [RHEA:16853]
  (2S)-2-[5-amino-1-(5-phospho-beta-D-ribosyl)imidazole-4-carboxamido]succinate = 5-amino-1-(5-phospho-beta-D-ribosyl)imidazole-4-carboxamide + fumarate [RHEA:23920]

Pathway: AMP biosynthesis via de novo pathway (purine metabolism) in Pseudomonas deceptionensis.
